Organism: Homo sapiens

Components:
- F11 (Coagulation factor XI, UniProt P03951)
- BRME1 (Break repair meiotic recombinase recruitment factor 1, UniProt Q0VDD7)
- TMPRSS6 (Transmembrane protease serine 6, UniProt Q8IU80)

hu.MAP: huMAP3_12779.1
Evidence: machine learning method evidence used in automatic assertion (ECO:0008004)

Complex: Predicted complex BRME1-F11-TMPRSS6
Complex Portal accession: CPX-15168